A KEGG organism pathway
Organism: Actinoalloteichus fjordicus (Prokaryotes > Bacteria > Actinomycetota > Actinoalloteichus)
The steps and any description are KEGG's general ones. This genome's genes are matched to them by orthology.

[Reaction sequence 1]
1) D-Glucose 1-phosphate => dTDP-glucose. dTTP + D-Glucose 1-phosphate <=> Diphosphate + dTDP-glucose (R02328, EC 2.7.7.24). Catalysed by glucose-1-phosphate thymidylyltransferase: UA74_02750.
2) dTDP-glucose => dTDP-4-oxo-6-deoxy-D-glucose. dTDP-glucose <=> dTDP-4-oxo-6-deoxy-D-glucose + H2O (R06513, EC 4.2.1.46). Catalysed by dTDP-glucose 4,6-dehydratase: UA74_10400, UA74_26685.
3) dTDP-4-oxo-6-deoxy-D-glucose <=> dTDP-4-dehydro-beta-L-rhamnose (R06514, EC 5.1.3.13). Catalysed by dTDP-4-dehydrorhamnose 3,5-epimerase: UA74_28815.
4) dTDP-4-dehydro-beta-L-rhamnose => dTDP-L-rhamnose. dTDP-L-rhamnose + NADP+ <=> dTDP-4-dehydro-beta-L-rhamnose + NADPH + H+ (R02777, EC 1.1.1.133). Catalysed by dTDP-4-dehydrorhamnose reductase: UA74_26680.

[Reaction sequence 2 (genes listed for only part of it)]
1) dTDP-4-oxo-6-deoxy-D-glucose => dTDP-3,4-dioxo-2,6-dideoxy-D-glucose. dTDP-4-oxo-6-deoxy-D-glucose <=> dTDP-3,4-dioxo-2,6-dideoxy-D-glucose + H2O (R05518, EC 4.2.1.159). Catalysed by dTDP-4-dehydro-6-deoxy-alpha-D-glucopyranose 2,3-dehydratase: UA74_05670.
2) dTDP-3,4-dioxo-2,6-dideoxy-D-glucose => dTDP-3-amino-2,3,6-trideoxy-4-keto-D-glucose. dTDP-3,4-dioxo-2,6-dideoxy-D-glucose + L-Glutamate <=> dTDP-3-amino-2,3,6-trideoxy-4-keto-D-glucose + 2-Oxoglutarate (R06631, EC 2.6.1.-). Catalysed by dTDP-3-amino-2,3,6-trideoxy-4-keto-D-glucose/dTDP-3-amino-3,4,6-trideoxy-alpha-D-glucose/dTDP-2,6-dideoxy-D-kanosamine transaminase: UA74_05675.
3) dTDP-3-amino-2,3,6-trideoxy-4-keto-D-glucose => dTDP-3-N,N-dimethylamino-2,3,6-trideoxy-4-keto-D-glucose. Reaction R11045. No gene is listed for this step.
4) dTDP-3-N,N-dimethylamino-2,3,6-trideoxy-4-keto-D-glucose <=> dTDP-3-N,N-dimethylamino-4-oxo-2,3,6-trideoxy-L-allose (R11046, EC 5.1.3.-). Catalysed by 5-epimerase: UA74_05665.
5) dTDP-3-N,N-dimethylamino-4-oxo-2,3,6-trideoxy-L-allose => dTDP-L-megosamine. Reaction R11047. No gene is listed for this step.

[Reaction sequence 3 (genes listed for only part of it)]
1) dTDP-4-oxo-6-deoxy-D-glucose => dTDP-4-amino-4,6-dideoxy-D-glucose. Reaction R02773. No gene is listed for this step.
2) dTDP-4-amino-4,6-dideoxy-D-glucose => dTDP-3-oxo-4,6-dideoxy-D-glucose. Reaction R08583. No gene is listed for this step.
3) dTDP-3-oxo-4,6-dideoxy-D-glucose => dTDP-3-amino-3,4,6-trideoxy-D-glucose. dTDP-3-oxo-4,6-dideoxy-D-glucose + L-Glutamate <=> dTDP-3-amino-3,4,6-trideoxy-D-glucose + 2-Oxoglutarate (R06426, EC 2.6.1.106). Catalysed by dTDP-3-amino-3,4,6-trideoxy-alpha-D-glucose transaminase: UA74_17285; dTDP-3-amino-2,3,6-trideoxy-4-keto-D-glucose/dTDP-3-amino-3,4,6-trideoxy-alpha-D-glucose/dTDP-2,6-dideoxy-D-kanosamine transaminase: UA74_05675.
4) dTDP-3-amino-3,4,6-trideoxy-D-glucose => dTDP-D-desosamine. dTDP-3-amino-3,4,6-trideoxy-D-glucose + 2 S-Adenosyl-L-methionine <=> dTDP-D-desosamine + 2 S-Adenosyl-L-homocysteine (R06427, EC 2.1.1.234). Catalysed by dTDP-3-amino-3,4,6-trideoxy-alpha-D-glucopyranose N,N-dimethyltransferase: UA74_17275.

[Further reactions]
* dTDP-3-methyl-4-oxo-2,6-dideoxy-D-glucose <=> dTDP-3-methyl-4-oxo-2,6-dideoxy-L-allose (R08934, EC 5.1.3.-). Catalysed by 5-epimerase: UA74_05665.
* dTDP-4-oxo-2,6-dideoxy-D-allose <=> dTDP-4-oxo-2,6-dideoxy-L-mannose (R06433, EC 5.1.3.-). Catalysed by 5-epimerase: UA74_05665.
* dTDP-3-oxo-2,6-dideoxy-D-glucose <=> dTDP-2,6-dideoxy-D-kanosamine (R08928). Catalysed by dTDP-3-amino-2,3,6-trideoxy-4-keto-D-glucose/dTDP-3-amino-3,4,6-trideoxy-alpha-D-glucose/dTDP-2,6-dideoxy-D-kanosamine transaminase: UA74_05675.
* dTDP-glucose => dTDP-D-glucuronate. dTDP-glucose + 2 NAD+ + H2O <=> dTDP-D-glucuronate + 2 NADH + 2 H+ (R11471, EC 1.1.1.-). Catalysed by dTDP-alpha-D-glucose dehydrogenase: UA74_17470.
* dTDP-D-glucuronate => dTDP-4-oxo-alpha-D-xylose. dTDP-D-glucuronate + NAD+ <=> dTDP-4-oxo-alpha-D-xylose + CO2 + NADH + H+ (R11472, EC 1.1.1.-). Catalysed by dTDP-alpha-D-glucuronic acid decarboxylase: UA74_17550.
* dTDP-4-oxo-alpha-D-xylose <=> dTDP-3-methyl-4-oxo-alpha-D-ribopyranose (R11466, EC 2.1.1.-). Catalysed by C-methyltransferase: UA74_17460.
* dTDP-3-methyl-4-oxo-alpha-D-ribopyranose <=> dTDP-madurosamine (R11467). Catalysed by aminotransferase: UA74_17465.

Name of this pathway: Polyketide sugar unit biosynthesis - Actinoalloteichus fjordicus
KEGG pathway acad00523
Class: Metabolism > Metabolism of terpenoids and polyketides

[Modules complete in this genome]
* dTDP-L-Rha biosynthesis, Glc-1P => dTDP-L-Rha (M00793)
